Protoheme biosynthesis in Aeromicrobium camelliae

Class: Porphyrin-containing compound metabolism. Proteins placed by automatic annotation (unreviewed entries).

Member: coproporphyrinogen III oxidase (coproporphyrin-forming) (EC 1.3.3.15). Genes: hemG (EHW97_09600, A0A3N6X041)
  coproporphyrinogen III + 3 O2 = coproporphyrin III + 3 H2O2 [RHEA:43436]
Member: coproporphyrin ferrochelatase (EC 4.99.1.9). Genes: cpfC (EHW97_06335, A0A3N6ZE91)
  Fe-coproporphyrin III + 2 H(+) = coproporphyrin III + Fe(2+) [RHEA:49572]
